Organism: Treponema saccharophilum DSM 2985. Proteins placed by automatic annotation (unreviewed entries).

Sub-pathway: L-valine from pyruvate
Step 1 of 4: acetolactate synthase (EC 2.2.1.6). Genes: TresaDRAFT_1725 (H7EK86), TresaDRAFT_0031 (H7ENS5), TresaDRAFT_0124 (H7EP18)
  2 pyruvate + H(+) = (2S)-2-acetolactate + CO2 [RHEA:25249]
Step 3 of 4: dihydroxy-acid dehydratase (EC 4.2.1.9). Genes: ilvD (TresaDRAFT_1395, H7EJX2)
  (2R)-2,3-dihydroxy-3-methylbutanoate = 3-methyl-2-oxobutanoate + H2O [RHEA:24809]
  (2R,3R)-2,3-dihydroxy-3-methylpentanoate = (S)-3-methyl-2-oxopentanoate + H2O [RHEA:27694]

Not placed at a step:
Other members. Genes: TresaDRAFT_0828 (H7EMT9)

Pathway: L-valine biosynthesis (amino-acid biosynthesis) in Treponema saccharophilum DSM 2985.
